One subsystem of EMBL GEMs Arthrobacter cupressi CGMCC 1 10783, a genome-scale metabolic model of Arthrobacter cupressi CGMCC 1 10783: 8 reactions and 8 genes.
The model file names no subsystems; reactions are grouped by the subsystem or pathway that their identifiers have in BiGG, VMH, KEGG or MetaCyc, so a group may be only a fragment of its pathway.

reaction | equation | compartment | EC | gene rule | PMID
Isocitrate lyase | Isocitrate => Glyoxylate + Succinate | cytosol | 4.1.3.1 | WP_074590383.1 | -
Malate synthase | Acetyl-CoA + Glyoxylate + H2O => CoA + H+ + L-Malate | cytosol | 2.3.3.9 | WP_074586828.1 | -
Malic enzyme (NAD) | L-Malate + NAD+ => CO2 + NADH + Pyruvate | cytosol | 1.1.1.39 | WP_074591084.1 | -
Malic enzyme (NADP) | L-Malate + NADP+ => CO2 + NADPH + Pyruvate | cytosol | 1.1.1.40 | WP_074586830.1 or WP_074591084.1 | -
Inorganic diphosphatase | H2O + Diphosphate => H+ + 2 Phosphate | cytosol | 3.6.1.1 | WP_074586329.1 or WP_074588706.1 | -
Inorganic triphosphatase | H2O + Inorganic triphosphate => H+ + Phosphate + Diphosphate | cytosol | 3.6.1.25 | WP_074586329.1 | -
Phosphoenolpyruvate carboxylase | CO2 + H2O + Phosphoenolpyruvate => H+ + Oxaloacetate + Phosphate | cytosol | 4.1.1.31 | WP_074590326.1 | -
Phosphoenolpyruvate carboxykinase | ATP + Oxaloacetate => ADP + CO2 + Phosphoenolpyruvate | cytosol | 4.1.1.49 | WP_074590245.1 | -

Subsystem: Anaplerotic Reactions